FAD biosynthesis in Nocardia fluminea

Class: Cofactor biosynthesis. Proteins placed by automatic annotation (unreviewed entries).

Sub-pathway: FAD from FMN
Step 1 of 1: FAD synthase (EC 2.7.7.2); riboflavin kinase (EC 2.7.1.26). Genes: ATK86_5122 (A0A2N3VGD0)
  FMN + ATP + H(+) = FAD + diphosphate [RHEA:17237]
  riboflavin + ATP = FMN + ADP + H(+) [RHEA:14357]
